Pathway: Virion - Hepatitis viruses - Aspergillus niger (black aspergilli)
KEGG pathway ang03272
Organism: Aspergillus niger (black aspergilli) (Eukaryotes > Fungi > Ascomycetes > Eurotiomycetes)
Derived from the reference map by orthology, which does not show that the pathway is active here.
Only part of this genome's gene assignments is listed here.
Class: Genetic Information Processing > Information processing in viruses

## Genes
* An09g04190: uncharacterized protein [K12183]
* An18g05430: uncharacterized protein [K12194]
* An16g03010: uncharacterized protein [K12196]
* An01g00170: uncharacterized protein [K12197]
* An04g00760: uncharacterized protein [K12200]
* An04g08700: uncharacterized protein [K15053]
